Pathway: Primary bile acid biosynthesis - Electrophorus electricus (electric eel)
KEGG pathway eee00120
Organism: Electrophorus electricus (electric eel) (Eukaryotes > Animals > Fishes > Gymnotiformes)
The steps and any description are KEGG's general ones. This genome's genes are matched to them by orthology.
Class: Metabolism > Lipid metabolism

Bile acids are steroid carboxylic acids derived from cholesterol in vertebrates. The primary bile acids, cholic acid and chenodeoxycholic acid, are synthesized in the liver and conjugated with taurine or glycine before secretion via bile into the intestine. The conversion from cholesterol to cholic and chenodeoxycholic acids involves four steps: 1) the initiation of synthesis by 7alpha-hydroxylation of sterol precursors, 2) further modifications to the ring structures, 3) side-chain oxidation and shortening (cleavage) by three carbons, and 4) conjugation of the bile acid with taurine or glycine.

## Bile acid biosynthesis, cholesterol => cholate/chenodeoxycholate (module M00104, partly present)
1. Cholesterol => 7alpha-Hydroxycholesterol. Cholesterol + Oxygen + [Reduced NADPH---hemoprotein reductase] <=> 7alpha-Hydroxycholesterol + [Oxidized NADPH---hemoprotein reductase] + H2O (R01463, EC 1.14.14.23). Catalysed by cholesterol 7alpha-monooxygenase: cyp7a1b (113579320), cyp7a1 (113588311).
2. 7alpha-Hydroxycholesterol => 7alpha-Hydroxycholest-4-en-3-one. 7alpha-Hydroxycholesterol + NAD+ <=> 7alpha-Hydroxycholest-4-en-3-one + NADH + H+ (R04263, EC 1.1.1.181). Catalysed by cholest-5-ene-3beta,7alpha-diol 3beta-dehydrogenase: hsd3b7 (113580883).
3. 7alpha-Hydroxycholest-4-en-3-one => 4-Cholesten-7alpha,12alpha-diol-3-one. 7alpha-Hydroxycholest-4-en-3-one + [Reduced NADPH---hemoprotein reductase] + Oxygen <=> 4-Cholesten-7alpha,12alpha-diol-3-one + [Oxidized NADPH---hemoprotein reductase] + H2O (R04826, EC 1.14.14.139). Catalysed by sterol 12-alpha-hydroxylase: 113582944, 113590803.
4. 4-Cholesten-7alpha,12alpha-diol-3-one => 7alpha,12alpha-Dihydroxy-5beta-cholestan-3-one. 7alpha,12alpha-Dihydroxy-5beta-cholestan-3-one + NADP+ <=> 4-Cholesten-7alpha,12alpha-diol-3-one + NADPH + H+ (R04823, EC 1.3.1.3). Catalysed by 3-oxo-5-beta-steroid 4-dehydrogenase: akr1d1 (113573542).
5. 7alpha,12alpha-Dihydroxy-5beta-cholestan-3-one => 3alpha,7alpha,12alpha-Trihydroxy-5beta-cholestane. Reaction R04824 or R04825. No gene is listed for this step.
6. 3alpha,7alpha,12alpha-Trihydroxy-5beta-cholestane => 3alpha,7alpha,12alpha,26-Tetrahydroxy-5beta-cholestane. 3alpha,7alpha,12alpha-Trihydroxy-5beta-cholestane + Oxygen + 2 H+ + 2 Reduced adrenal ferredoxin <=> 3alpha,7alpha,12alpha,26-Tetrahydroxy-5beta-cholestane + H2O + 2 Oxidized adrenal ferredoxin (R04807, EC 1.14.15.15). Catalysed by cholestanetriol 26-monooxygenase: cyp27a1.1 (113577222), 113567700, cyp27a3 (113586367).
7. 3alpha,7alpha,12alpha,26-Tetrahydroxy-5beta-cholestane <=> 3alpha,7alpha,12alpha-Trihydroxy-5beta-cholestan-26-al (R08759, EC 1.14.15.15). Catalysed by cholestanetriol 26-monooxygenase: cyp27a1.1, 113567700, cyp27a3.
8. 3alpha,7alpha,12alpha-Trihydroxy-5beta-cholestan-26-al => 3alpha,7alpha,12alpha-Trihydroxy-5beta-cholestanoate. 3alpha,7alpha,12alpha-Trihydroxy-5beta-cholestan-26-al + Oxygen + 2 H+ + 2 Reduced adrenal ferredoxin <=> 3alpha,7alpha,12alpha-Trihydroxy-5beta-cholestanoate + H2O + 2 Oxidized adrenal ferredoxin (R08761, EC 1.14.15.15). Catalysed by cholestanetriol 26-monooxygenase: cyp27a1.1, 113567700, cyp27a3.
9. 3alpha,7alpha,12alpha-Trihydroxy-5beta-cholestanoate => (25R)-3alpha,7alpha,12alpha-Trihydroxy-5beta-cholestan-26-oyl-CoA. Reaction R08733. No gene is listed for this step.
10. (25R)-3alpha,7alpha,12alpha-Trihydroxy-5beta-cholestan-26-oyl-CoA <=> (25S)-3alpha,7alpha,12alpha-Trihydroxy-5beta-cholestan-26-oyl-CoA (R08734, EC 5.1.99.4). Catalysed by alpha-methylacyl-CoA racemase: amacr (113570768).
11. (25S)-3alpha,7alpha,12alpha-Trihydroxy-5beta-cholestan-26-oyl-CoA => (24E)-3alpha,7alpha,12alpha-Trihydroxy-5beta-cholest-24-enoyl-CoA. Reaction R08735. No gene is listed for this step.
12. (24E)-3alpha,7alpha,12alpha-Trihydroxy-5beta-cholest-24-enoyl-CoA => (24R,25R)-3alpha,7alpha,12alpha,24-Tetrahydroxy-5beta-cholestanoyl-CoA. (24R,25R)-3alpha,7alpha,12alpha,24-Tetrahydroxy-5beta-cholestanoyl-CoA <=> (24E)-3alpha,7alpha,12alpha-Trihydroxy-5beta-cholest-24-enoyl-CoA + H2O (R04813, EC 4.2.1.107). Catalysed by (3R)-3-hydroxyacyl-CoA dehydrogenase / 3a,7a,12a-trihydroxy-5b-cholest-24-enoyl-CoA hydratase / enoyl-CoA hydratase 2: hsd17b4 (113571049).
13. (24R,25R)-3alpha,7alpha,12alpha,24-Tetrahydroxy-5beta-cholestanoyl-CoA => 3alpha,7alpha,12alpha-Trihydroxy-5beta-24-oxocholestanoyl-CoA. (24R,25R)-3alpha,7alpha,12alpha,24-Tetrahydroxy-5beta-cholestanoyl-CoA + NAD+ <=> 3alpha,7alpha,12alpha-Trihydroxy-5beta-24-oxocholestanoyl-CoA + NADH + H+ (R04812, EC 1.1.1.-). Catalysed by (3R)-3-hydroxyacyl-CoA dehydrogenase / 3a,7a,12a-trihydroxy-5b-cholest-24-enoyl-CoA hydratase / enoyl-CoA hydratase 2: hsd17b4.
14. 3alpha,7alpha,12alpha-Trihydroxy-5beta-24-oxocholestanoyl-CoA => Choloyl-CoA. Propanoyl-CoA + Choloyl-CoA <=> CoA + 3alpha,7alpha,12alpha-Trihydroxy-5beta-24-oxocholestanoyl-CoA (R03719, EC 2.3.1.176). Catalysed by sterol carrier protein 2: scp2a (113570128).
15. Choloyl-CoA => Cholic acid. Choloyl-CoA + H2O <=> Cholic acid + CoA (R07296, EC 3.1.2.27). Catalysed by acyl-CoA thioesterase 8: acot8 (113572378).
16. From the product of step 2: 7alpha-Hydroxycholest-4-en-3-one => 7alpha-Hydroxy-5beta-cholestan-3-one. 7alpha-Hydroxy-5beta-cholestan-3-one + NADP+ <=> 7alpha-Hydroxycholest-4-en-3-one + NADPH + H+ (R04817, EC 1.3.1.3). Catalysed by 3-oxo-5-beta-steroid 4-dehydrogenase: akr1d1.
17. 7alpha-Hydroxy-5beta-cholestan-3-one => 3alpha,7alpha-Dihydroxy-5beta-cholestane. Reaction R04818 or R04819. No gene is listed for this step.
18. 3alpha,7alpha-Dihydroxy-5beta-cholestane => 3alpha,7alpha,26-Trihydroxy-5beta-cholestane. 3alpha,7alpha-Dihydroxy-5beta-cholestane + Oxygen + 2 H+ + 2 Reduced adrenal ferredoxin <=> 3alpha,7alpha,26-Trihydroxy-5beta-cholestane + H2O + 2 Oxidized adrenal ferredoxin (R04806, EC 1.14.15.15). Catalysed by cholestanetriol 26-monooxygenase: cyp27a1.1, 113567700, cyp27a3.
19. 3alpha,7alpha,26-Trihydroxy-5beta-cholestane <=> 3alpha,7alpha-Dihydroxy-5beta-cholestan-26-al (R08758, EC 1.14.15.15). Catalysed by cholestanetriol 26-monooxygenase: cyp27a1.1, 113567700, cyp27a3.
20. 3alpha,7alpha-Dihydroxy-5beta-cholestan-26-al => 3alpha,7alpha-Dihydroxy-5beta-cholestanate. 3alpha,7alpha-Dihydroxy-5beta-cholestan-26-al + Oxygen + 2 H+ + 2 Reduced adrenal ferredoxin <=> 3alpha,7alpha-Dihydroxy-5beta-cholestanate + H2O + 2 Oxidized adrenal ferredoxin (R08760, EC 1.14.15.15). Catalysed by cholestanetriol 26-monooxygenase: cyp27a1.1, 113567700, cyp27a3.
21. 3alpha,7alpha-Dihydroxy-5beta-cholestanate => (25R)-3alpha,7alpha-Dihydroxy-5beta-cholestanoyl-CoA. Reaction R08738. No gene is listed for this step.
22. (25R)-3alpha,7alpha-Dihydroxy-5beta-cholestanoyl-CoA <=> (25S)-3alpha,7alpha-Dihydroxy-5beta-cholestanoyl-CoA (R08739, EC 5.1.99.4). Catalysed by alpha-methylacyl-CoA racemase: amacr.
23. (25S)-3alpha,7alpha-Dihydroxy-5beta-cholestanoyl-CoA => (24E)-3alpha,7alpha-Dihydroxy-5beta-cholest-24-enoyl-CoA. Reaction R08740. No gene is listed for this step.
24. (24E)-3alpha,7alpha-Dihydroxy-5beta-cholest-24-enoyl-CoA => (24R,25R)-3alpha,7alpha,24-Trihydroxy-5beta-cholestanoyl-CoA. (24E)-3alpha,7alpha-Dihydroxy-5beta-cholest-24-enoyl-CoA + H2O <=> (24R,25R)-3alpha,7alpha,24-Trihydroxy-5beta-cholestanoyl-CoA (R04809, EC 4.2.1.107). Catalysed by (3R)-3-hydroxyacyl-CoA dehydrogenase / 3a,7a,12a-trihydroxy-5b-cholest-24-enoyl-CoA hydratase / enoyl-CoA hydratase 2: hsd17b4.
25. (24R,25R)-3alpha,7alpha,24-Trihydroxy-5beta-cholestanoyl-CoA => 3alpha,7alpha-Dihydroxy-5beta-24-oxocholestanoyl-CoA. (24R,25R)-3alpha,7alpha,24-Trihydroxy-5beta-cholestanoyl-CoA + NAD+ <=> 3alpha,7alpha-Dihydroxy-5beta-24-oxocholestanoyl-CoA + NADH + H+ (R04810, EC 1.1.1.-). Catalysed by (3R)-3-hydroxyacyl-CoA dehydrogenase / 3a,7a,12a-trihydroxy-5b-cholest-24-enoyl-CoA hydratase / enoyl-CoA hydratase 2: hsd17b4.
26. 3alpha,7alpha-Dihydroxy-5beta-24-oxocholestanoyl-CoA => Chenodeoxycholoyl-CoA. Propanoyl-CoA + Chenodeoxycholoyl-CoA <=> CoA + 3alpha,7alpha-Dihydroxy-5beta-24-oxocholestanoyl-CoA (R04811, EC 2.3.1.176). Catalysed by sterol carrier protein 2: scp2a.
27. Chenodeoxycholoyl-CoA => Chenodeoxycholate. Chenodeoxycholate + CoA <=> Chenodeoxycholoyl-CoA + H2O (R03974, EC 3.1.2.27). Catalysed by acyl-CoA thioesterase 8: acot8.

## Further reactions
- Cholesterol => Cerebrosterol. Cholesterol + [Reduced NADPH---hemoprotein reductase] + Oxygen <=> Cerebrosterol + [Oxidized NADPH---hemoprotein reductase] + H2O (R07207, EC 1.14.14.25). Catalysed by cholesterol 24-hydroxylase: 113571915, 113586723.
- Cerebrosterol => (24S)-Cholest-5-ene-3beta,7alpha,24-triol. Cerebrosterol + [Reduced NADPH---hemoprotein reductase] + Oxygen <=> (24S)-Cholest-5-ene-3beta,7alpha,24-triol + [Oxidized NADPH---hemoprotein reductase] + H2O (R07208, EC 1.14.14.26). Catalysed by 24-hydroxycholesterol 7alpha-hydroxylase: cyp39a1 (113571629).
- (24S)-Cholest-5-ene-3beta,7alpha,24-triol => 7alpha,24-Dihydroxy-4-cholesten-3-one. (24S)-Cholest-5-ene-3beta,7alpha,24-triol + NAD+ <=> 7alpha,24-Dihydroxy-4-cholesten-3-one + NADH + H+ (R08721, EC 1.1.1.181). Catalysed by cholest-5-ene-3beta,7alpha-diol 3beta-dehydrogenase: hsd3b7.
- Cholesterol => 25-Hydroxycholesterol. Cholesterol + Reduced acceptor + Oxygen <=> 25-Hydroxycholesterol + Acceptor + H2O (R07218, EC 1.14.99.38). Catalysed by cholesterol 25-hydroxylase: ch25hl3 (113581374), ch25h (113579506), ch25hl1.2 (113576619), ch25hl2 (113583153).
- 25-Hydroxycholesterol => Cholest-5-ene-3beta,7alpha,25-triol. 25-Hydroxycholesterol + [Reduced NADPH---hemoprotein reductase] + Oxygen <=> Cholest-5-ene-3beta,7alpha,25-triol + [Oxidized NADPH---hemoprotein reductase] + H2O (R07209, EC 1.14.14.29). Catalysed by 25/26-hydroxycholesterol 7alpha-hydroxylase: cyp7b1 (113584113).
- Cholest-5-ene-3beta,7alpha,25-triol => 7alpha,25-Dihydroxy-4-cholesten-3-one. Cholest-5-ene-3beta,7alpha,25-triol + NAD+ <=> 7alpha,25-Dihydroxy-4-cholesten-3-one + NADH + H+ (R08723, EC 1.1.1.181). Catalysed by cholest-5-ene-3beta,7alpha-diol 3beta-dehydrogenase: hsd3b7.
- Cholesterol => Cholest-5-ene-3beta,26-diol. Cholesterol + Oxygen + 2 H+ + 2 Reduced adrenal ferredoxin <=> Cholest-5-ene-3beta,26-diol + H2O + 2 Oxidized adrenal ferredoxin (R08505, EC 1.14.15.15). Catalysed by cholestanetriol 26-monooxygenase: cyp27a1.1, 113567700, cyp27a3.
- Cholest-5-ene-3beta,26-diol => 7alpha,27-Dihydroxycholesterol. Cholest-5-ene-3beta,26-diol + [Reduced NADPH---hemoprotein reductase] + Oxygen <=> 7alpha,27-Dihydroxycholesterol + [Oxidized NADPH---hemoprotein reductase] + H2O (R07372, EC 1.14.14.23, 1.14.14.29). Catalysed by cholesterol 7alpha-monooxygenase: cyp7a1b, cyp7a1; 25/26-hydroxycholesterol 7alpha-hydroxylase: cyp7b1.
- 7alpha,27-Dihydroxycholesterol => 7alpha,26-Dihydroxy-4-cholesten-3-one. 7alpha,27-Dihydroxycholesterol + NAD+ <=> 7alpha,26-Dihydroxy-4-cholesten-3-one + NADH + H+ (R08724, EC 1.1.1.181). Catalysed by cholest-5-ene-3beta,7alpha-diol 3beta-dehydrogenase: hsd3b7.
- 3beta-Hydroxy-5-cholestenoate => 3beta,7alpha-Dihydroxy-5-cholestenoate. 3beta-Hydroxy-5-cholestenoate + Oxygen + NADPH + H+ <=> 3beta,7alpha-Dihydroxy-5-cholestenoate + NADP+ + H2O (R08727, EC 1.14.14.29). Catalysed by 25/26-hydroxycholesterol 7alpha-hydroxylase: cyp7b1.
- 3beta,7alpha-Dihydroxy-5-cholestenoate => 7alpha-Hydroxy-3-oxo-4-cholestenoate. 3beta,7alpha-Dihydroxy-5-cholestenoate + NAD+ <=> 7alpha-Hydroxy-3-oxo-4-cholestenoate + NADH + H+ (R08728, EC 1.1.1.181). Catalysed by cholest-5-ene-3beta,7alpha-diol 3beta-dehydrogenase: hsd3b7.
- 3alpha,7alpha-Dihydroxy-5beta-cholestane => 3alpha,7alpha,12alpha-Trihydroxy-5beta-cholestane. 3alpha,7alpha-Dihydroxy-5beta-cholestane + [Reduced NADPH---hemoprotein reductase] + Oxygen <=> 3alpha,7alpha,12alpha-Trihydroxy-5beta-cholestane + [Oxidized NADPH---hemoprotein reductase] + H2O (R07204, EC 1.14.14.139). Catalysed by sterol 12-alpha-hydroxylase: 113582944, 113590803.

## Compounds on the reference map, across all species
Glycine; Cholesterol; Taurine; Cholic acid; 3alpha,7alpha,12alpha-Trihydroxy-5beta-cholestan-26-al; Choloyl-CoA; Glycocholate; Chenodeoxycholate; 7alpha-Hydroxycholesterol; 3alpha,7alpha-Dihydroxy-5beta-cholestanate; 3alpha,7alpha,12alpha-Trihydroxy-5beta-cholestanoate; Taurocholate; Chenodeoxycholoyl-CoA; 3alpha,7alpha,26-Trihydroxy-5beta-cholestane; 3alpha,7alpha-Dihydroxy-5beta-cholestan-26-al; 3alpha,7alpha,12alpha,26-Tetrahydroxy-5beta-cholestane; (24E)-3alpha,7alpha-Dihydroxy-5beta-cholest-24-enoyl-CoA; (24R,25R)-3alpha,7alpha,24-Trihydroxy-5beta-cholestanoyl-CoA; 3alpha,7alpha-Dihydroxy-5beta-24-oxocholestanoyl-CoA; 7alpha-Hydroxy-5beta-cholestan-3-one; 3alpha,7alpha-Dihydroxy-5beta-cholestane; 7alpha,12alpha-Dihydroxy-5beta-cholestan-3-one; 3alpha,7alpha,12alpha-Trihydroxy-5beta-cholestane; 7alpha-Hydroxycholest-4-en-3-one; (24E)-3alpha,7alpha,12alpha-Trihydroxy-5beta-cholest-24-enoyl-CoA; Taurochenodeoxycholate; Glycochenodeoxycholate; 3alpha,7alpha,12alpha-Trihydroxy-5beta-24-oxocholestanoyl-CoA; 5beta-Cyprinolsulfate; 7alpha,27-Dihydroxycholesterol; Cerebrosterol; (24S)-Cholest-5-ene-3beta,7alpha,24-triol; 25-Hydroxycholesterol; Cholest-5-ene-3beta,7alpha,25-triol; Cholest-5-ene-3beta,26-diol; (25R)-3alpha,7alpha,12alpha-Trihydroxy-5beta-cholestan-26-oyl-CoA; (24R,25R)-3alpha,7alpha,12alpha,24-Tetrahydroxy-5beta-cholestanoyl-CoA; 7alpha,24-Dihydroxy-4-cholesten-3-one; 7alpha,25-Dihydroxy-4-cholesten-3-one; 3beta-Hydroxy-5-cholestenoate; 3beta,7alpha-Dihydroxy-5-cholestenoate; 7alpha,26-Dihydroxy-4-cholesten-3-one; 7alpha-Hydroxy-3-oxo-4-cholestenoate; 4-Cholesten-7alpha,12alpha-diol-3-one; (25S)-3alpha,7alpha,12alpha-Trihydroxy-5beta-cholestan-26-oyl-CoA; (25R)-3alpha,7alpha-Dihydroxy-5beta-cholestanoyl-CoA; (25S)-3alpha,7alpha-Dihydroxy-5beta-cholestanoyl-CoA

## Related pathways
- Steroid biosynthesis
